Pathway: Proteasome - Promethearchaeum syntrophicum
KEGG pathway psyt03050
Organism: Promethearchaeum syntrophicum (Prokaryotes > Archaea > Promethearchaeota > Promethearchaeum)
Projected from a reference pathway through KEGG orthologs, so not all of it need apply to this organism.
Class: Genetic Information Processing > Folding, sorting and degradation

Genes
  pan_1 (DSAG12_00250): Proteasome-activating nucleotidase [K03420]
  pan_2 (DSAG12_00635): Proteasome-activating nucleotidase [K03420]
  psmA_1 (DSAG12_00543): Proteasome subunit alpha [K03432; EC 3.4.25.1]
  psmA_2 (DSAG12_00928): Proteasome subunit alpha [K03432; EC 3.4.25.1]
  psmB_1 (DSAG12_00031): Proteasome subunit beta precursor [K03433; EC 3.4.25.1]
  psmB_2 (DSAG12_00492): Proteasome subunit beta precursor [K03433; EC 3.4.25.1]
  psmB_3 (DSAG12_01329): Proteasome subunit beta precursor [K03433; EC 3.4.25.1]
